A KEGG organism pathway
Organism: Pseudomonas trivialis (Prokaryotes > Bacteria > other Gammaproteobacteria > Pseudomonas)
Projected from a reference pathway through KEGG orthologs, so not all of it need apply to this organism.

Reaction sequence 1:
1) Nitrate => Nitrite. Nitrite + Acceptor + H2O <=> Nitrate + Reduced acceptor (R00798, EC 1.7.99.-). Catalysed by nitrate reductase / nitrite oxidoreductase, alpha subunit: narZ (AA957_26700); nitrate reductase / nitrite oxidoreductase, beta subunit: narH (AA957_26705); nitrate reductase gamma subunit: AA957_26715. Alternatively: Nitrate + Hydroquinone <=> Nitrite + Quinone + H2O (R09497, EC 1.7.5.1). Catalysed by nitrate reductase / nitrite oxidoreductase, alpha subunit: narZ; nitrate reductase / nitrite oxidoreductase, beta subunit: narH; nitrate reductase gamma subunit: AA957_26715.
2) Nitrite => Ammonia. Ammonia + 3 NAD+ + 2 H2O <=> Nitrite + 3 NADH + 3 H+ (R00787, EC 1.7.1.15). Catalysed by nitrite reductase (NADH) large subunit: AA957_27900; nitrite reductase (NADH) small subunit: AA957_27905.

Further reactions:
Carbamoyl phosphate => Carbamate. ATP + Carbamate <=> ADP + Carbamoyl phosphate (R01395, EC 2.7.2.2). Catalysed by carbamate kinase: AA957_20390.
Ammonia => L-Glutamine. ATP + L-Glutamate + Ammonia <=> ADP + Orthophosphate + L-Glutamine (R00253, EC 6.3.1.2). Catalysed by glutamine synthetase: AA957_03800, AA957_06550, glnA (AA957_12360), AA957_15830, AA957_15835.
L-Glutamate <=> Ammonia. L-Glutamate + NAD+ + H2O <=> 2-Oxoglutarate + Ammonia + NADH + H+ (R00243, EC 1.4.1.2). Catalysed by glutamate dehydrogenase: AA957_27575.
L-Glutamate <=> Ammonia. L-Glutamate + NADP+ + H2O <=> 2-Oxoglutarate + Ammonia + NADPH + H+ (R00248, EC 1.4.1.13, 1.4.1.4). Catalysed by glutamate dehydrogenase (NADP+): AA957_18490; glutamate synthase (NADPH) large chain: gltB (AA957_12005); glutamate synthase (NADPH) small chain: AA957_12000.
L-Glutamine => L-Glutamate. 2 L-Glutamate + NADP+ <=> L-Glutamine + 2-Oxoglutarate + NADPH + H+ (R00114, EC 1.4.1.13). Catalysed by glutamate synthase (NADPH) large chain: gltB; glutamate synthase (NADPH) small chain: AA957_12000.
CO2 => HCO3-. HCO3- + H+ <=> CO2 + H2O (R10092, EC 4.2.1.1). Catalysed by carbonic anhydrase: AA957_10615, AA957_14160.
2-Nitropropane => Nitrite. Ethylnitronate + Oxygen + Reduced FMN <=> Acetaldehyde + Nitrite + FMN + H2O (R00025, EC 1.13.12.16). Catalysed by nitronate monooxygenase: AA957_17270, AA957_28930.
Nitrile => Ammonia. Nitrile + 2 H2O <=> Carboxylate + Ammonia (R00540, EC 3.5.5.1). Catalysed by nitrilase: AA957_01730.

Other genes on the map:
AA957_21780: MFS transporter [K02575]
AA957_26690: major facilitator transporter [K02575]
AA957_26695: nitrate/nitrite transporter NarK [K02575]

Compounds on the reference map, across all species:
Oxygen; CO2; Ammonia; L-Glutamate; Formate; L-Glutamine; Nitrite; Carbamoyl phosphate; Hydroxylamine; Nitrate; HCO3-; Formamide; Nitric oxide; Nitrogen; Nitrile; Nitrous oxide; Cyanate; Carbamate; Hydrazine; Nitroalkane

This pathway is Nitrogen metabolism - Pseudomonas trivialis.
KEGG pathway ptv00910
Class: Metabolism > Energy metabolism

The biological process of the nitrogen cycle is a complex interplay among different microorganisms catalyzing different reactions, where nitrogen is found in various oxidation states ranging from +5 in nitrate to -3 in ammonia. The core nitrogen cycle involves four reduction pathways and two oxidation pathways. Nitrogen fixation is the process of reducing atmospheric molecular nitrogen to ammonia, a biologically useful reduced form incorporated into amino acids and other vital compounds. The ability of fixing atmospheric nitrogen by the nitrogenase enzyme complex is present in restricted prokaryotes (diazotrophs). The other reduction pathways are assimilatory nitrate reduction and dissimilatory nitrate reduction both for conversion to ammonia, and denitrification. Denitrification is a respiration in which nitrate or nitrite is reduced as a terminal electron acceptor under low oxygen or anoxic conditions, producing gaseous nitrogen compounds (N2, NO and N2O) to the atmosphere. The two oxidation pathways are nitrification and anaerobic ammonium oxidation (anammox). Nitrification is the oxidation of ammonia (NH3) with oxygen into nitrite followed by the oxidation of nitrite into nitrate. The first step is performed by ammonia-oxidizing microorganisms (e.g., Nitrosomonas and Nitrosococcus) and the second step by nitrite-oxidizing microorganisms (e.g., Nitrobacter). Anammox is a biochemical process of oxidizing ammonium (NH4+) into dinitrogen gas (N2) using nitrite as an electron acceptor. It occurs in the anammoxosome, a membrane bound compartment inside the cytoplasm, of anammox bacteria (e.g., Planctomycetes).

Modules complete in this genome:
Dissimilatory nitrate reduction, nitrate => ammonia (M00530)

Related pathways:
Arginine biosynthesis; Alanine, aspartate and glutamate metabolism; Cyanoamino acid metabolism; Glyoxylate and dicarboxylate metabolism; Methane metabolism; Other carbon fixation pathways
